Pentose phosphate pathway in unclassified Clostridiales 5 (metagenomic species pangenome msp_0867)
Subsystem of Gut microbiome atlas model msp_0867, a genome-scale metabolic model of unclassified Clostridiales 5 (metagenomic species pangenome msp_0867). It holds 14 reactions.
The model file names no subsystems; reactions are grouped by the subsystem or pathway that their identifiers have in BiGG, VMH, KEGG or MetaCyc, so a group may be only a fragment of its pathway.

1. ATP:D-ribose 5-phosphotransferase, EC 2.7.1.15
   ATP + D-Ribose -> ADP + ribose-5-phosphate  (cytosol)

2. ATP:D-ribose-5-phosphate pyrophosphotransferase, EC 2.7.6.1
   ATP + ribose-5-phosphate -> AMP + PRPP  (cytosol)

3. D-Ribose-5-phosphate ketol-isomerase, EC 5.3.1.6
   ribose-5-phosphate <-> D-Ribulose5-phosphate  (cytosol)

4. D-Ribulose-5-phosphate 3-epimerase, EC 5.1.3.1
   D-Ribulose5-phosphate <-> D-Xylulose5-phosphate  (cytosol)

5. D-arabino-3-Hexulose 6-phosphate formaldehyde-lyase, EC 4.1.2.-
   Formaldehyde + D-Ribulose5-phosphate -> D-arabino-6-Phospho-hex-3-ulose  (cytosol)

6. D-Ribose 1,5-phosphomutase, EC 5.4.2.2, 5.4.2.7
   Ribose 1-phosphate <-> ribose-5-phosphate  (cytosol)

7. ATP:2-dehydro-3-deoxy-D-gluconate 6-phosphotransferase, EC 2.7.1.45
   ATP + 2-keto-3-deoxygluconate -> ADP + 2-Keto-3-deoxy-6-phosphogluconate  (cytosol)

8. 2-dehydro-3-deoxy-D-gluconate-6-phosphate, EC 4.1.2.14
   2-Keto-3-deoxy-6-phosphogluconate <-> Pyruvate + Glyceraldehyde3-phosphate  (cytosol)

9. 2-Deoxy-D-ribose-5-phosphate acetaldehyde-lyase, EC 4.1.2.4
   deoxyribose-5-phosphate <-> Acetaldehyde + Glyceraldehyde3-phosphate  (cytosol)

10. Sedoheptulose-7-phosphate:D-glyceraldehyde-3-phosphate, EC 2.2.1.1
   Glyceraldehyde3-phosphate + Sedoheptulose7-phosphate -> ribose-5-phosphate + D-Xylulose5-phosphate  (cytosol)

11. ATP:D-Gluconate 6-phosphotransferase, EC 2.7.1.12
   ATP + GLCN -> ADP + 6-Phospho-D-gluconate  (cytosol)

12. 2-Deoxy-D-ribose 1-phosphate 1,5-phosphomutase, EC 5.4.2.7
   deoxyribose-1-phosphate <-> deoxyribose-5-phosphate  (cytosol)

13. Deoxyribokinase, EC 2.7.1.15
   ADP + deoxyribose-5-phosphate <-> ATP + Thyminose  (cytosol)

14. glycerate kinase, EC 2.7.1.31
   ATP + Glycerate -> ADP + 2-Phospho-D-glycerate  (cytosol)